Glycine biosynthesis in Paucidesulfovibrio gracilis DSM 16080

Class: Amino-acid biosynthesis. Proteins placed by automatic annotation (unreviewed entries).

Sub-pathway: glycine from L-serine
Step 1 of 1: glycine hydroxymethyltransferase (EC 2.1.2.1). Genes: glyA (SAMN02745704_00391, A0A1T4W5G5)
  (6R)-5,10-methylene-5,6,7,8-tetrahydrofolate + glycine + H2O = (6S)-5,6,7,8-tetrahydrofolate + L-serine [RHEA:15481]
